Gut microbiome atlas model msp_1853: Carotenoid biosynthesis
Organism: unclassified Elusimicrobia (metagenomic species pangenome msp_1853)
3 reactions.
The model file names no subsystems; reactions are grouped by the subsystem or pathway that their identifiers have in BiGG, VMH, KEGG or MetaCyc, so a group may be only a fragment of its pathway.

1. Geranylgeranyl-diphosphate:geranylgeranyl-diphosphate, EC 2.5.1.32
   2 Geranylgeranyl diphosphate => PPi + Prephytoene diphosphate  (cytosol)

2. prephytoene diphosphate:geranylgeranyl-diphosphate, EC 2.5.1.32
   Prephytoene diphosphate => PPi + 15-cis-Phytoene  (cytosol)

3. prephytoene diphosphate:geranylgeranyl-diphosphate, EC 2.5.1.32
   Prephytoene diphosphate => PPi + Phytoene  (cytosol)